Streptomycin biosynthesis - Metallosphaera hakonensis JCM 8857 = DSM 7519
KEGG pathway mhk00521
Organism: Metallosphaera hakonensis JCM 8857 = DSM 7519 (Prokaryotes > Archaea > Thermoproteota > Metallosphaera)
Projected from a reference pathway through KEGG orthologs, so not all of it need apply to this organism.
Class: Metabolism > Biosynthesis of other secondary metabolites

Streptomycin is an aminocyclitol-aminoglycoside antibiotic produced by Streptomyces griseus. Streptomycin consists of aminocyclitol (streptidine), 6-deoxyhexose (streptose), and N-methyl-L-glucosamine moieties, which are formed by independent biosynthetic pathways. All of the moieties are derived from D-glucose. The streptidine moiety is synthesized via myo-inositol, which is then oxidized at C-1 and transaminated to give scyllo-inosamine. After phosphorylation, the compound is transamidinated by arginine. The same procedure is repeated at the C-3 position. The streptose moiety is made from D-glucose via a dTDP-glucose pathway. The exact biosynthetic route for the N-methyl-L-glucosamine moiety is unknown, though the biosynthetic gene cluster have been proposed.

## dTDP-L-Rha biosynthesis, Glc-1P => dTDP-L-Rha (module M00793, complete in this genome)
1. D-Glucose 1-phosphate => dTDP-glucose. dTTP + D-Glucose 1-phosphate <=> Diphosphate + dTDP-glucose (R02328, EC 2.7.7.24). Catalysed by glucose-1-phosphate thymidylyltransferase: DFR87_09430, DFR87_10690; UDP-N-acetylglucosamine diphosphorylase / glucose-1-phosphate thymidylyltransferase / UDP-N-acetylgalactosamine diphosphorylase / glucosamine-1-phosphate N-acetyltransferase / galactosamine-1-phosphate N-acetyltransferase: DFR87_06630.
2. dTDP-glucose => dTDP-4-oxo-6-deoxy-D-glucose. dTDP-glucose <=> dTDP-4-oxo-6-deoxy-D-glucose + H2O (R06513, EC 4.2.1.46). Catalysed by dTDP-glucose 4,6-dehydratase: DFR87_09425.
3. dTDP-4-oxo-6-deoxy-D-glucose <=> dTDP-4-dehydro-beta-L-rhamnose (R06514, EC 5.1.3.13). Catalysed by dTDP-4-dehydrorhamnose 3,5-epimerase: rfbC (DFR87_09440).
4. dTDP-4-dehydro-beta-L-rhamnose => dTDP-L-rhamnose. dTDP-L-rhamnose + NADP+ <=> dTDP-4-dehydro-beta-L-rhamnose + NADPH + H+ (R02777, EC 1.1.1.133). Catalysed by dTDP-4-dehydrorhamnose reductase: DFR87_03425, DFR87_09435.

## Further reactions
- D-Glucose 6-phosphate <=> 1D-myo-Inositol 3-phosphate (R07324, EC 5.5.1.4). Catalysed by myo-inositol-1-phosphate synthase: DFR87_09005, DFR87_10210.
- 1D-myo-Inositol 3-phosphate => myo-Inositol. 1D-myo-Inositol 3-phosphate + H2O <=> myo-Inositol + Orthophosphate (R01187, EC 3.1.3.25). Catalysed by myo-inositol-1(or 4)-monophosphatase: DFR87_02895.

## Other genes on the map
- glmM (DFR87_05590): phosphoglucosamine mutase [K28126; EC 5.4.2.13, 5.4.2.10]

## Modules complete in this genome
- dTDP-L-Rha biosynthesis, Glc-1P => dTDP-L-Rha (M00793)
